Pathway: Tyrosine metabolism - Pectobacterium brasiliense
KEGG pathway pbra00350
Organism: Pectobacterium brasiliense (Prokaryotes > Bacteria > Enterobacteria > Pectobacterium)
Projected from a reference pathway through KEGG orthologs, so not all of it need apply to this organism.
Class: Metabolism > Amino acid metabolism

[Reactions]
- L-Tyrosine <=> 3-(4-Hydroxyphenyl)pyruvate. L-Tyrosine + 2-Oxoglutarate <=> 3-(4-Hydroxyphenyl)pyruvate + L-Glutamate (R00734, EC 2.6.1.1, 2.6.1.57, 2.6.1.9). Catalysed by aspartate aminotransferase: B5S52_12775; histidinol-phosphate aminotransferase: B5S52_11390, B5S52_12975; aromatic-amino-acid transaminase: B5S52_04230.
- 5-Carboxymethyl-2-hydroxymuconate <=> 5-Carboxy-2-oxohept-3-enedioate (R04379, EC 5.3.3.10). Catalysed by 5-carboxymethyl-2-hydroxymuconate isomerase: B5S52_05305.
- Succinate semialdehyde => Succinate. Succinate semialdehyde + NAD+ + H2O <=> Succinate + NADH + H+ (R00713, EC 1.2.1.16). Catalysed by succinate-semialdehyde dehydrogenase / glutarate-semialdehyde dehydrogenase: gabD (B5S52_10510), gabD (B5S52_20445).
- Succinate semialdehyde => Succinate. Succinate semialdehyde + NADP+ + H2O <=> Succinate + NADPH + H+ (R00714, EC 1.2.1.16, 1.2.1.79). Catalysed by succinate-semialdehyde dehydrogenase / glutarate-semialdehyde dehydrogenase: gabD.
- (R)-3-(4-Hydroxyphenyl)lactate <=> 3-(4-Hydroxyphenyl)pyruvate. (R)-3-(4-Hydroxyphenyl)lactate + NAD+ <=> 3-(4-Hydroxyphenyl)pyruvate + NADH + H+ (R03337, EC 1.1.1.237). Catalysed by hydroxycarboxylate dehydrogenase B: B5S52_12455.
- (R)-3-(4-Hydroxyphenyl)lactate <=> 3-(4-Hydroxyphenyl)pyruvate. (R)-3-(4-Hydroxyphenyl)lactate + NADP+ <=> 3-(4-Hydroxyphenyl)pyruvate + NADPH + H+ (R03339, EC 1.1.1.237). Catalysed by hydroxycarboxylate dehydrogenase B: B5S52_12455.
- 3,4-Dihydroxyphenylethyleneglycol <=> 3,4-Dihydroxymandelaldehyde. 3,4-Dihydroxyphenylethyleneglycol + NAD+ <=> 3,4-Dihydroxymandelaldehyde + NADH + H+ (R04880, EC 1.1.1.1). Catalysed by S-(hydroxymethyl)glutathione dehydrogenase / alcohol dehydrogenase: B5S52_13370; acetaldehyde dehydrogenase / alcohol dehydrogenase: B5S52_11715.
